Ash1l
Organism: Mus musculus (translated from human by orthology)
Evidence: text mining, prediction, high-throughput screens or automatic expansion of pathway diagrams; not curated as such by hand
Identifier: Q99MY8
Protein name: Histone-lysine N-methyltransferase ASH1L

Text-mined or predicted regulation:
Tp53 (Cellular tumor antigen p53) regulates transcription of Ash1l [PAZAR, DoRothEA confidence D; PMID 21394211]
Transcription factors without a cited paper, each regulates transcription of Ash1l: Cebpa, Egr1, Ets1, Fos, Foxa1, Gata2, Gata3, Mitf, Sox2, Tfap2c [PAZAR, DoRothEA confidence D]; Ctcf [ARACNe-GTEx, PAZAR, DoRothEA confidence D]